Ligand: SLITRK1
Organism: Ovis aries

Receptors in cell-cell communication lists:
- PTPRD: listed by ConnectomeDB2025; inferred from the human pair; PMID 23345436
- PTPRS: listed by ConnectomeDB2025; inferred from the human pair; PMID 23345436, 29934346